2-deoxy-D-ribose 1-phosphate degradation in Clostridium fermenticellae

Class: Carbohydrate degradation. Proteins placed by automatic annotation (unreviewed entries).

Sub-pathway: D-glyceraldehyde 3-phosphate and acetaldehyde from 2-deoxy-alpha-D-ribose 1-phosphate
Step 2 of 2: deoxyribose-phosphate aldolase (EC 4.1.2.4). Genes: deoC (D4Z93_11845, A0A386H626)
  2-deoxy-D-ribose 5-phosphate = D-glyceraldehyde 3-phosphate + acetaldehyde [RHEA:12821]
